Organism: Halobacterium salinarum NRC-1 ATCC 700922, genome GCF_000006805.1 (Euryarchaeota); 8 of 14 orthologous groups of one pathway present.

- GlnS, Glutamyl-tRNA synthetase (COG0008; EC 6.1.1.17): VNG_RS04500 (WP_010902829.1, 586 aa)
- HemA, Glutamyl-tRNA reductase (COG0373; EC 1.2.1.70): VNG_RS06880 (WP_010903296.1, 436 aa)
- HemL, Glutamate-1-semialdehyde aminotransferase (COG0001; EC 5.4.3.8): VNG_RS09110 (WP_010903735.1, 445 aa)
- HemB, Delta-aminolevulinic acid dehydratase (porphobilinogen synthase) (COG0113; EC 4.2.1.24): VNG_RS09095 (WP_010903732.1, 326 aa)
- HemC, Porphobilinogen deaminase (COG0181; EC 2.5.1.61): VNG_RS09125 (WP_010903738.1, 396 aa)
- HemD, Uroporphyrinogen-III synthase (COG1587; EC 4.2.1.75): VNG_RS09135 (WP_010903740.1, 238 aa)
- HemY, Protoporphyrinogen IX oxidase (COG1232; EC 1.3.3.4): VNG_RS06970 (WP_010903314.1, 438 aa)
- CysG2, Siroheme synthase (precorrin-2 oxidase/ferrochelatase domain) (COG1648; EC 1.3.1.76): VNG_RS06885 (WP_010903297.1, 220 aa)
Not found in this genome: HemE (COG0407), HemF (COG0408), HemN (COG0635), FldA (COG0716), HemJ (COG1981), HemH (COG0276)

Pathway or system: Heme biosynthesis.
